L-valine biosynthesis in Streptomyces tsukubensis

Class: Amino-acid biosynthesis. Proteins placed by automatic annotation (unreviewed entries).

Sub-pathway: L-valine from pyruvate
Step 1 of 4: acetolactate synthase (EC 2.2.1.6). Genes: B1H18_14140 (A0A1V4A9X0), B1H18_14145 (A0A1V4AA62)
  2 pyruvate + H(+) = (2S)-2-acetolactate + CO2 [RHEA:25249]
Step 2 of 4: ketol-acid reductoisomerase (NADP(+)) (EC 1.1.1.86); ketol-acid reductoisomerase [NAD(P)(+)] (EC 1.1.1.383). Genes: ilvC (B1H18_14150, A0A1V4A9F5)
  (2R)-2,3-dihydroxy-3-methylbutanoate + NADP(+) = (2S)-2-acetolactate + NADPH + H(+) [RHEA:22068]
  (2R,3R)-2,3-dihydroxy-3-methylpentanoate + NADP(+) = (S)-2-ethyl-2-hydroxy-3-oxobutanoate + NADPH + H(+) [RHEA:13493]
Step 3 of 4: dihydroxy-acid dehydratase (EC 4.2.1.9). Genes: ilvD (B1H18_32910, A0A1V3ZZP0)
  (2R,3R)-2,3-dihydroxy-3-methylpentanoate = (S)-3-methyl-2-oxopentanoate + H2O [RHEA:27694]
  (2R)-2,3-dihydroxy-3-methylbutanoate = 3-methyl-2-oxobutanoate + H2O [RHEA:24809]
Step 4 of 4: branched-chain-amino-acid transaminase (EC 2.6.1.42). Genes: B1H18_30715 (A0A1V4A0C8)
  L-leucine + 2-oxoglutarate = 4-methyl-2-oxopentanoate + L-glutamate [RHEA:18321]
  L-isoleucine + 2-oxoglutarate = (S)-3-methyl-2-oxopentanoate + L-glutamate [RHEA:24801]
  L-valine + 2-oxoglutarate = 3-methyl-2-oxobutanoate + L-glutamate [RHEA:24813]
Step 4 of 4: branched-chain-amino-acid transaminase (EC 2.6.1.42). Genes: B1H18_14270 (A0A1V4A920)
  L-isoleucine + 2-oxoglutarate = (S)-3-methyl-2-oxopentanoate + L-glutamate [RHEA:24801]
  L-valine + 2-oxoglutarate = 3-methyl-2-oxobutanoate + L-glutamate [RHEA:24813]
  L-leucine + 2-oxoglutarate = 4-methyl-2-oxopentanoate + L-glutamate [RHEA:18321]
Step 4 of 4: branched-chain-amino-acid transaminase (EC 2.6.1.42). Genes: B1H18_28855 (A0A1V4A1P7)
  L-valine + 2-oxoglutarate = 3-methyl-2-oxobutanoate + L-glutamate [RHEA:24813]
  L-isoleucine + 2-oxoglutarate = (S)-3-methyl-2-oxopentanoate + L-glutamate [RHEA:24801]
  L-leucine + 2-oxoglutarate = 4-methyl-2-oxopentanoate + L-glutamate [RHEA:18321]
